Phosphatidylethanolamine biosynthesis in Cohnella faecalis

Class: Phospholipid metabolism. Proteins placed by automatic annotation (unreviewed entries).

Sub-pathway: phosphatidylethanolamine from CDP-diacylglycerol
Step 2 of 2: phosphatidylserine decarboxylase (EC 4.1.1.65). Genes: psd (D3H35_19705, A0A398CKG7)
  a 1,2-diacyl-sn-glycero-3-phospho-L-serine + H(+) = a 1,2-diacyl-sn-glycero-3-phosphoethanolamine + CO2 [RHEA:20828]
